Pathway: Benzoate degradation - Yersinia hibernica CFS1934
KEGG pathway yhi00362
Organism: Yersinia hibernica CFS1934 (Prokaryotes > Bacteria > Enterobacteria > Yersinia)
Derived from the reference map by orthology, which does not show that the pathway is active here.
Class: Metabolism > Xenobiotics biodegradation and metabolism

## Reactions
Cyclohexane-1-carboxylate => trans-4-Hydroxycyclohexanecarboxylate. Cyclohexane-1-carboxylate + 2 Reduced ferredoxin + Oxygen + 2 H+ <=> trans-4-Hydroxycyclohexanecarboxylate + 2 Oxidized ferredoxin + H2O (R13327, EC 1.14.15.40). Catalysed by ferredoxin, 2Fe-2S: fdx (D5F51_16200).
2-Hydroxymuconate <=> gamma-Oxalocrotonate (R03966, EC 5.3.2.6). Catalysed by 4-oxalocrotonate tautomerase: D5F51_21525.
3-Oxoadipyl-CoA => Succinyl-CoA + Acetyl-CoA. Succinyl-CoA + Acetyl-CoA <=> CoA + 3-Oxoadipyl-CoA (R00829, EC 2.3.1.16). Catalysed by acetyl-CoA acyltransferase: fadA (D5F51_01420), fadI (D5F51_04890).
3-Hydroxypimeloyl-CoA => 3-Oxopimeloyl-CoA. 3-Hydroxypimeloyl-CoA + NAD+ <=> 3-Oxopimeloyl-CoA + NADH + H+ (R05305, EC 1.1.1.35). Catalysed by 3-hydroxyacyl-CoA dehydrogenase / enoyl-CoA hydratase / 3-hydroxybutyryl-CoA epimerase: fadJ (D5F51_04895); 3-hydroxyacyl-CoA dehydrogenase / enoyl-CoA hydratase / 3-hydroxybutyryl-CoA epimerase / enoyl-CoA isomerase: fadB (D5F51_01425).
3-Oxopimeloyl-CoA => Glutaryl-CoA. 3-Oxopimeloyl-CoA + CoA <=> Glutaryl-CoA + Acetyl-CoA (R05586, EC 2.3.1.16). Catalysed by acetyl-CoA acyltransferase: fadA, fadI.
Crotonoyl-CoA => (S)-3-Hydroxybutanoyl-CoA. (S)-3-Hydroxybutanoyl-CoA <=> Crotonoyl-CoA + H2O (R03026, EC 4.2.1.17). Catalysed by 3-hydroxyacyl-CoA dehydrogenase / enoyl-CoA hydratase / 3-hydroxybutyryl-CoA epimerase: fadJ; 3-hydroxyacyl-CoA dehydrogenase / enoyl-CoA hydratase / 3-hydroxybutyryl-CoA epimerase / enoyl-CoA isomerase: fadB.
Acetoacetyl-CoA => Acetyl-CoA. 2 Acetyl-CoA <=> CoA + Acetoacetyl-CoA (R00238, EC 2.3.1.16). Catalysed by acetyl-CoA acyltransferase: fadA, fadI.
